Siroheme biosynthesis in Anseongella ginsenosidimutans

Class: Porphyrin-containing compound metabolism. Proteins placed by automatic annotation (unreviewed entries).

Sub-pathway: sirohydrochlorin from precorrin-2
Step 1 of 1: precorrin-2 dehydrogenase (EC 1.3.1.76). Genes: metZ (EDD80_10856, A0A4R3KPW7)
  precorrin-2 + NAD(+) = sirohydrochlorin + NADH + 2 H(+) [RHEA:15613]
